Gluconeogenesis in Dyadobacter sediminis

Class: Carbohydrate biosynthesis. Proteins placed by automatic annotation (unreviewed entries).

Member: glucose-6-phosphate isomerase (EC 5.3.1.9). Genes: pgi (FEM55_06615, A0A5R9KKN7)
  alpha-D-glucose 6-phosphate = beta-D-fructose 6-phosphate [RHEA:11816]
Member: triose-phosphate isomerase (EC 5.3.1.1). Genes: tpiA (FEM55_23825, A0A5R9K637)
  D-glyceraldehyde 3-phosphate = dihydroxyacetone phosphate [RHEA:18585]
